Organism: Coffea arabica. Proteins placed by automatic annotation (unreviewed entries).

Sub-pathway: AMP from adenine
Step 1 of 1: adenine phosphoribosyltransferase (EC 2.4.2.7). Genes: LOC113703186 (A0A6P6TQL5), LOC113704173 (A0A6P6TTX7), LOC113742838 (A0A6P6XG15)
  AMP + diphosphate = 5-phospho-alpha-D-ribose 1-diphosphate + adenine [RHEA:16609]

Sub-pathway: AMP from adenosine
Step 1 of 1: adenosine kinase (EC 2.7.1.20). Genes: LOC113695693 (A0A6P6SXU1)
  adenosine + ATP = AMP + ADP + H(+) [RHEA:20824]

Pathway: AMP biosynthesis via salvage pathway (purine metabolism) in Coffea arabica.
